One subsystem of Path2Models BMID000000141993, a genome-scale metabolic model of Rhodococcus opacus (strain B4): 28 reactions and 73 genes.
The model assigns no subsystems; reactions are grouped by the KEGG pathway of their KEGG reaction, so a group may be only a fragment of its pathway. Arrows are two-way because the pipeline did not curate directions.

reaction | equation | compartment | EC | gene rule | PMID
D-fructose-1,6-bisphosphate D-glyceraldehyde-3-phosphate-lyase (glycerone-phosphate-forming) | D-fructofuranose 1,6-bisphosphate(4-) <=> D-glyceraldehyde 3-phosphate + glycerone phosphate | intracellular | 4.1.2.13 | ROP_29620 or ROP_56110 or MetaCyc_GH0Q_8110_MONOMER or MetaCyc_GH0Q_2985_MONOMER or MetaCyc_GH0Q_2988_MONOMER or MetaCyc_GH0Q_3158_MONOMER or MetaCyc_GH0Q_3164_MONOMER or MetaCyc_GH0Q_3390_MONOMER or MetaCyc_GH0Q_3750_MONOMER or MetaCyc_GH0Q_4740_MONOMER or MetaCyc_GH0Q_5654_MONOMER | -
2-dehydro-3-deoxy-D-gluconate-6-phosphate D-glyceraldehyde-3-phosphate-lyase | pyruvate + D-glyceraldehyde 3-phosphate <=> 2-dehydro-3-deoxy-6-phosphonato-D-gluconate(3-) | intracellular | 4.1.2.-, 4.1.2.14 | ROP_20810 or ROP_21900 or ROP_24030 or MetaCyc_GH0Q_2107_MONOMER or MetaCyc_GH0Q_2216_MONOMER or MetaCyc_GH0Q_2429_MONOMER | -
ATP:2-dehydro-3-deoxy-D-gluconate 6-phosphotransferase | H(+) + 2-dehydro-3-deoxy-6-phosphonato-D-gluconate(3-) + ADP <=> ATP + 2-dehydro-3-deoxy-D-gluconate | intracellular | 2.7.1.45 | ROP_21870 or ROP_24020 or MetaCyc_GH0Q_2428_MONOMER | -
6-Phospho-D-gluconate hydro-lyase(2-dehydro-3-deoxy-6-phospho-D-gluconate-forming) | H2O + 2-dehydro-3-deoxy-6-phosphonato-D-gluconate(3-) <=> 6-phosphonatooxy-D-gluconate | intracellular | 4.2.1.12 | ROP_20820 or MetaCyc_GH0Q_2108_MONOMER | -
6-phospho-D-gluconate:NADP+ 2-oxidoreductase (decarboxylating) | CO(2) + D-ribulose 5-phosphate(2-) + NADPH <=> 6-phosphonatooxy-D-gluconate + NADP(+) | intracellular | 1.1.1.-, 1.1.1.44 | ROP_34850 or ROP_70300 or MetaCyc_GH0Q_7086_MONOMER or MetaCyc_GH0Q_3509_MONOMER | -
6-Phospho-D-glucono-1,5-lactone lactonohydrolase | H2O + 6-O-phosphono-D-glucono-1,5-lactone <=> H(+) + 6-phosphonatooxy-D-gluconate | intracellular | 3.1.1.31 | ROP_69630 or MetaCyc_GH0Q_7019_MONOMER | -
ATP:D-Gluconate 6-phosphotransferase | H(+) + 6-phosphonatooxy-D-gluconate + ADP <=> ATP + D-gluconate | intracellular | 2.7.1.12 | ROP_20760 or ROP_28420 or MetaCyc_GH0Q_2102_MONOMER or MetaCyc_GH0Q_2868_MONOMER | -
D-Glucono-1,5-lactone lactonohydrolase | H2O + D-glucono-1,5-lactone <=> H(+) + D-gluconate | intracellular | 3.1.1.17 | ROP_31330 | -
D-gluconate:NADP+ 2-oxidoreductase | H(+) + 2-dehydro-D-gluconate + NADPH <=> D-gluconate + NADP(+) | intracellular | 1.1.1.215 | - | -
D-glucose-6-phosphate:NADP+ 1-oxidoreductase | H(+) + 6-O-phosphono-D-glucono-1,5-lactone + NADPH <=> NADP(+) + beta-D-glucose 6-phosphate(2-) | intracellular | 1.1.1.49 | ROP_20830 or ROP_57040 or ROP_69650 or MetaCyc_GH0Q_2109_MONOMER or MetaCyc_GH0Q_5748_MONOMER or MetaCyc_GH0Q_7021_MONOMER | -
alpha-D-Glucose 6-phosphate ketol-isomerase | alpha-D-glucose 6-phosphate(2-) <=> beta-D-glucose 6-phosphate(2-) | intracellular | 5.1.3.15, 5.3.1.9 | ROP_56360 | -
2-deoxy-D-ribose-5-phosphate acetaldehyde-lyase (D-glyceraldehyde-3-phosphate-forming) | D-glyceraldehyde 3-phosphate + acetaldehyde <=> 2-deoxy-D-ribofuranose 5-phosphate(2-) | intracellular | 4.1.2.4 | ROP_17650 or MetaCyc_GH0Q_1789_MONOMER | -
R02750 | H(+) + 2-deoxy-D-ribofuranose 5-phosphate(2-) + ADP <=> ATP + Deoxyribose | intracellular | 2.7.1.15 | ROP_10250 | -
2-deoxy-D-ribose 1-phosphate 1,5-phosphomutase | 2-deoxy-alpha-D-ribose 1-phosphate(2-) <=> 2-deoxy-D-ribofuranose 5-phosphate(2-) | intracellular | 5.4.2.7 | - | -
Sedoheptulose-7-phosphate:D-glyceraldehyde-3-phosphate glycolaldehyde transferase | sedoheptulose 7-phosphate(2-) + D-glyceraldehyde 3-phosphate <=> D-xylulose 5-phosphate(2-) + D-ribose 5-phosphate | intracellular | 2.2.1.1 | ROP_37130 or ROP_37140 or ROP_69670 or MetaCyc_GH0Q_3738_MONOMER or MetaCyc_GH0Q_3739_MONOMER or MetaCyc_GH0Q_7023_MONOMER | -
ATP:D-ribose-5-phosphate diphosphotransferase | H(+) + AMP + 5-phosphoribosyl diphosphate <=> ATP + D-ribose 5-phosphate | intracellular | 2.7.6.1 | ROP_57880 or MetaCyc_GH0Q_5832_MONOMER | -
ATP:D-ribose 5-phosphotransferase | H(+) + ADP + D-ribose 5-phosphate <=> ATP + beta-D-ribose | intracellular | 2.7.1.15 | ROP_10250 | -
D-ribose-5-phosphate aldose-ketose-isomerase | D-ribulose 5-phosphate(2-) <=> D-ribose 5-phosphate | intracellular | 5.3.1.20, 5.3.1.6 | ROP_04970 or ROP_10920 or MetaCyc_GH0Q_496_MONOMER or MetaCyc_GH0Q_1103_MONOMER | -
D-Ribose 1,5-phosphomutase | alpha-D-ribose 1-phosphate(2-) <=> D-ribose 5-phosphate | intracellular | 5.4.2.2, 5.4.2.7 | ROP_64700 | -
D-Ribulose-5-phosphate 3-epimerase | D-xylulose 5-phosphate(2-) <=> D-ribulose 5-phosphate(2-) | intracellular | 5.1.3.1 | ROP_69480 or MetaCyc_GH0Q_7004_MONOMER | -
D-Fructose 6-phosphate:D-glyceraldehyde-3-phosphate glycolaldehyde transferase | D-xylulose 5-phosphate(2-) + D-erythrose 4-phosphate(2-) <=> D-glyceraldehyde 3-phosphate + beta-D-fructofuranose 6-phosphate(2-) | intracellular | 2.2.1.1 | ROP_37130 or ROP_37140 or ROP_69670 or MetaCyc_GH0Q_3738_MONOMER or MetaCyc_GH0Q_3739_MONOMER or MetaCyc_GH0Q_7023_MONOMER | -
sedoheptulose-7-phosphate:D-glyceraldehyde-3-phosphate glyceronetransferase | D-erythrose 4-phosphate(2-) + beta-D-fructofuranose 6-phosphate(2-) <=> sedoheptulose 7-phosphate(2-) + D-glyceraldehyde 3-phosphate | intracellular | 2.2.1.2 | ROP_00750 or ROP_69660 or MetaCyc_GH0Q_75_MONOMER or MetaCyc_GH0Q_7022_MONOMER | -
D-Xylulose 5-phosphate D-glyceraldehyde-3-phosphate-lyase (adding phosphate; acetyl-phosphate-forming) | H2O + acetyl phosphate(2-) + D-glyceraldehyde 3-phosphate <=> D-xylulose 5-phosphate(2-) + phosphate | intracellular | 4.1.2.22, 4.1.2.9 | ROP_12030 or MetaCyc_GH0Q_1221_MONOMER | -
ATP:D-fructose-6-phosphate 1-phosphotransferase | H(+) + D-fructofuranose 1,6-bisphosphate(4-) + ADP <=> ATP + beta-D-fructofuranose 6-phosphate(2-) | intracellular | 2.7.1.11 | ROP_65320 or ROP_59270 or MetaCyc_GH0Q_6580_MONOMER | -
D-Fructose-1,6-bisphosphate 1-phosphohydrolase | H2O + D-fructofuranose 1,6-bisphosphate(4-) <=> beta-D-fructofuranose 6-phosphate(2-) + phosphate | intracellular | 3.1.3.11 | ROP_59270 or ROP_65320 or MetaCyc_GH0Q_5973_MONOMER | -
alpha-D-Glucose 6-phosphate ketol-isomerase | beta-D-fructofuranose 6-phosphate(2-) <=> alpha-D-glucose 6-phosphate(2-) | intracellular | 5.3.1.9 | ROP_56360 or MetaCyc_GH0Q_2898_MONOMER or MetaCyc_GH0Q_2899_MONOMER or MetaCyc_GH0Q_2900_MONOMER or MetaCyc_GH0Q_5679_MONOMER | -
ADP:D-fructose-6-phosphate 1-phosphotransferase | H(+) + AMP + D-fructofuranose 1,6-bisphosphate(4-) <=> ADP + beta-D-fructofuranose 6-phosphate(2-) | intracellular | 2.7.1.146 | ROP_59270 or ROP_65320 | -
ATP:(R)-glycerate 2-phosphotransferase | H(+) + 2-phospho-D-glycerate + ADP <=> D-glycerate + ATP | intracellular | 2.7.1.165, 2.7.1.31 | MetaCyc_GH0Q_2324_MONOMER | -

Subsystem: Pentose phosphate pathway